A KEGG organism pathway
Organism: Thermoactinomyces vulgaris (Prokaryotes > Bacteria > Bacilli > Thermoactinomyces)
The steps and any description are KEGG's general ones. This genome's genes are matched to them by orthology.

Reactions
  5-Oxopentanoate <=> Glutarate. 5-Oxopentanoate + NAD+ + H2O <=> Glutarate + NADH + H+ (R02401, EC 1.2.1.20). Catalysed by succinate-semialdehyde dehydrogenase / glutarate-semialdehyde dehydrogenase: AB849_000665, AB849_007485, AB849_008045.
  Crotonoyl-CoA => (S)-3-Hydroxybutanoyl-CoA. (S)-3-Hydroxybutanoyl-CoA <=> Crotonoyl-CoA + H2O (R03026, EC 4.2.1.17). Catalysed by enoyl-CoA hydratase: AB849_007140.
  Acetoacetyl-CoA => Acetyl-CoA. 2 Acetyl-CoA <=> CoA + Acetoacetyl-CoA (R00238, EC 2.3.1.9). Catalysed by acetyl-CoA C-acetyltransferase: AB849_005175.
  Enzyme N6-(dihydrolipoyl)lysine => Enzyme N6-(lipoyl)lysine. Enzyme N6-(dihydrolipoyl)lysine + NAD+ <=> Enzyme N6-(lipoyl)lysine + NADH + H+ (R07618, EC 1.8.1.4). Catalysed by dihydrolipoyl dehydrogenase: lpdA (AB849_006985), lpdA (AB849_012390).
  L-Lysine <=> (3S)-3,6-Diaminohexanoate (R00461, EC 5.4.3.2). Catalysed by lysine 2,3-aminomutase: ablA (AB849_005120).
  (3S)-3,6-Diaminohexanoate <=> (3S,5S)-3,5-Diaminohexanoate (R03275, EC 5.4.3.3). Catalysed by beta-lysine 5,6-aminomutase alpha subunit: AB849_005135; beta-lysine 5,6-aminomutase beta subunit: AB849_005140.
  (3S,5S)-3,5-Diaminohexanoate <=> (S)-5-Amino-3-oxohexanoic acid. (3S,5S)-3,5-Diaminohexanoate + H2O + NAD+ <=> (S)-5-Amino-3-oxohexanoic acid + Ammonia + NADH + H+ (R03349, EC 1.4.1.11). Catalysed by L-erythro-3,5-diaminohexanoate dehydrogenase: AB849_005115.
  (S)-5-Amino-3-oxohexanoic acid => Acetoacetate + L-3-Aminobutyryl-CoA. (S)-5-Amino-3-oxohexanoic acid + Acetyl-CoA <=> L-3-Aminobutyryl-CoA + Acetoacetate (R10564, EC 2.3.1.247). Catalysed by 3-keto-5-aminohexanoate cleavage enzyme: AB849_005250.
  L-3-Aminobutyryl-CoA => Crotonoyl-CoA. L-3-Aminobutyryl-CoA <=> Crotonoyl-CoA + Ammonia (R03030, EC 4.3.1.14). Catalysed by 3-aminobutyryl-CoA ammonia-lyase: AB849_005245.
  D-Lysine <=> 6-Amino-2-oxohexanoate. D-Lysine + 2-Oxo acid <=> 6-Amino-2-oxohexanoate + D-Amino acid (R02851, EC 2.6.1.21). Catalysed by D-alanine transaminase: dat (AB849_012675).
  D-Lysine <=> (2R,5S)-2,5-Diaminohexanoate (R02852, EC 5.4.3.3). Catalysed by beta-lysine 5,6-aminomutase alpha subunit: AB849_005135; beta-lysine 5,6-aminomutase beta subunit: AB849_005140.
  4-Trimethylammoniobutanal => 4-Trimethylammoniobutanoate. 4-Trimethylammoniobutanal + NAD+ + H2O <=> 4-Trimethylammoniobutanoate + NADH + H+ (R03283, EC 1.2.1.3). Catalysed by aldehyde dehydrogenase (NAD+): AB849_008150.

The pathway described above: Lysine degradation - Thermoactinomyces vulgaris
KEGG pathway tvu00310
Class: Metabolism > Amino acid metabolism
